Phospholipid metabolism in Stackebrandtia albiflava

Class: Lipid metabolism. Proteins placed by automatic annotation (unreviewed entries).

Other members. Genes: LX16_1565 (A0A562VD93), LX16_0061 (A0A562VGX2)
